TCA cycle (plant)

Organism: Oryza barthii
Source: Plant Reactome R-OBA-1119533; GO: tricarboxylic acid cycle (GO:0006099)

Inferred computationally, by protein orthology, from the curated rice pathway; names of forms and residue numbers follow that pathway's proteins.

Parent pathway: Generation of precursor metabolites and energy

Steps in order, forming a cycle whose starting point here is arbitrary:

1. oxaloacetate + acetyl-CoA + H2O => citrate + CoA-SH
OA + Ac-CoA + H2O => CIT + CoA-SH
Compartment: mitochondrial matrix
Enzyme or catalyst: OBART02G07160, obsolete citrate (Si)-synthase activity (EC 2.3.3.1)
Where:
  OA = oxaloacetate(2-)
  Ac-CoA = acetyl-CoA(4-)
  CIT = citrate(3-)
  CoA-SH = coenzyme A(4-)
Follows, from another pathway: pyruvate + CoA-SH + NAD+ => acetyl-CoA + CO2 + NADH + H+ (in Mitochondrial pyruvate metabolism)
Followed by: step 2

2. citrate <=> isocitrate
CIT => ISCIT
Compartment: mitochondrial matrix
Enzyme or catalyst: ACO, aconitate hydratase activity (EC 4.2.1.3)
Where:
  ISCIT = D-threo-isocitrate(3-)
  ACO = any of OBART08G05290, OBART03G02920
Followed by: step 3

3. isocitrate + NAD+ => 2-oxoglutarate + CO2 + NADH + H+
ISCIT + NAD+ => 2OG + CO2 + NADH + H+
Compartment: mitochondrial matrix
Enzyme or catalyst: IDH (NAD) complex, isocitrate dehydrogenase (NAD+) activity (EC 1.1.1.41)
Where:
  2OG = 2-oxoglutarate(2-)
  IDH (NAD) complex = complex of Isocitrate dehydrogenase (NAD) regulatory subunit, OBART01G11060
  Isocitrate dehydrogenase (NAD) regulatory subunit = any of OBART02G22710, OBART04G16160
Followed by: step 4

4. 2-oxoglutarate + coA-SH + NAD+ => succinyl-CoA + CO2 + NADH + H+
2OG + CoA-SH + NAD+ => SUCC-CoA + CO2 + NADH + H+
Compartment: mitochondrial matrix
Enzyme or catalyst: OGDH complex, obsolete oxoglutarate dehydrogenase (NAD+) activity (EC 1.2.1.105)
Where:
  SUCC-CoA = succinyl-CoA(5-)
  OGDH complex = complex of OBART07G27490, Ghost homologue of 2-oxoglutarate dehydrogenase E2 component putative, LPDE3-1 (LOC_OS01G22520.1) (OBART01G13840)
Followed by: step 5

5. succinyl-CoA + ADP + orthophosphate => succinate + ATP + CoA-SH
SUCC-CoA + ADP + Pi => SUCCA + ATP + CoA-SH
Compartment: mitochondrial matrix
Enzyme or catalyst: SCS dimer, succinate-CoA ligase (ADP-forming) activity (EC 6.2.1.5)
Where:
  SUCCA = succinate(2-)
  SCS dimer = complex of OBART07G19780, OBART02G24480
Followed by: step 6

6. succinate + ubiquinone => fumarate + ubiquinol
SUCCA [mitochondrial matrix] + CoQ [mitochondrial inner membrane] => FUMA [mitochondrial matrix] + QH2 [mitochondrial inner membrane]
Enzyme or catalyst: SDH complex [mitochondrial inner membrane], succinate dehydrogenase (quinone) activity (EC 1.3.5.1)
Where:
  CoQ = coenzyme Q10
  FUMA = fumarate(2-)
  QH2 = ubiquinol
  SDH complex = complex of OBART07G02260, SDH2 subunits, SDH3 subunits, OBART01G43210
  SDH2 subunits = any of OBART08G01360, OBART09G07930
  SDH3 subunits = any of OBART02G01680, OBART07G16470
Followed by: step 7

7. fumarate + H2O <=> malate
FUMA + H2O => MAL
Compartment: mitochondrial matrix
Enzyme or catalyst: OBART03G16620, fumarate hydratase activity (EC 4.2.1.2)
Where:
  MAL = (S)-malate(2-)
Followed by: step 8, step 9

8. malate + NAD+ <=> oxaloacetate + NADH + H+
MAL + NAD+ => OA + NADH + H+
Compartment: mitochondrial matrix
Enzyme or catalyst: MDH, L-malate dehydrogenase (NAD+) activity (EC 1.1.1.37)
Where:
  MDH = any of OBART01G24680, OBART05G26630
Followed by: step 1

9. MAL [mitochondrial matrix]->PYR [mitochondrial matrix]
MAL + NAD+ => PYR + NADH + H+ + CO2
Compartment: mitochondrial matrix
Enzyme or catalyst: Malate dehydrogenase (decarboxylating), malate dehydrogenase (decarboxylating) (NAD+) activity (EC 1.1.1.39)
Where:
  PYR = pyruvate
  Malate dehydrogenase (decarboxylating) = any of OBART10G14940, OBART07G15080

Genes (21): OBART01G11060, OBART01G13840, OBART01G24680, OBART01G43210, OBART02G01680, OBART02G07160, OBART02G22710, OBART02G24480, OBART03G02920, OBART03G16620, OBART04G16160, OBART05G26630, OBART07G02260, OBART07G15080, OBART07G16470, OBART07G19780, OBART07G27490, OBART08G01360, OBART08G05290, OBART09G07930, OBART10G14940